A KEGG organism pathway
Organism: Ischnura elegans (blue-tailed damselfly) (Eukaryotes > Animals > Insects > other Insecta)
Projected from a reference pathway through KEGG orthologs, so not all of it need apply to this organism.

Reactions:
1-Methylxanthine => 1-Methyluric acid. 1-Methylxanthine + H2O + Oxygen <=> 1-Methyluric acid + Hydrogen peroxide (R07942, EC 1.17.3.2). Catalysed by xanthine dehydrogenase/oxidase: LOC124157469 (124157469), ry (124157470).
1,7-Dimethylxanthine => 1,7-Dimethyluric acid. 1,7-Dimethylxanthine + Oxygen + H2O <=> 1,7-Dimethyluric acid + Hydrogen peroxide (R07977, EC 1.17.3.2). Catalysed by xanthine dehydrogenase/oxidase: LOC124157469, ry.
Theobromine => 3,7-Dimethyluric acid. Theobromine + H2O + Oxygen <=> 3,7-Dimethyluric acid + Hydrogen peroxide (R07978, EC 1.17.3.2). Catalysed by xanthine dehydrogenase/oxidase: LOC124157469, ry.
7-Methylxanthine => 7-Methyluric acid. 7-Methylxanthine + Oxygen + H2O <=> 7-Methyluric acid + Hydrogen peroxide (R07979, EC 1.17.3.2). Catalysed by xanthine dehydrogenase/oxidase: LOC124157469, ry.

This pathway is Caffeine metabolism - Ischnura elegans (blue-tailed damselfly).
KEGG pathway iel00232
Class: Metabolism > Biosynthesis of other secondary metabolites
